DTTP biosynthesis in Eubacterium pyruvativorans

Class: Pyrimidine metabolism. Proteins placed by automatic annotation (unreviewed entries).

Member: thymidylate synthase (EC 2.1.1.45). Genes: thyA (SAMN05216508_1085, A0A1I7GM53)
  dUMP + (6R)-5,10-methylene-5,6,7,8-tetrahydrofolate = 7,8-dihydrofolate + dTMP [RHEA:12104]
